Pantothenate/CoA biosynthesis in Halocella SP3-1

Genome GCF_003953885.1 (Clostridia); 4 of 13 orthologous groups present.

- PanE, Ketopantoate reductase (COG1893; EC 1.1.1.169): D7D81_RS03020 (WP_125987184.1, 310 aa)
- CoaBC, Phosphopantothenoylcysteine synthetase (COG0452; EC 4.1.1.36;EC 6.3.2.5): D7D81_RS11725 (WP_125990198.1, 392 aa)
- CoaD, Phosphopantetheine adenylyltransferase (COG0669; EC 2.7.7.3): D7D81_RS11865 (WP_125990251.1, 162 aa)
- CoaE, Dephospho-CoA kinase (COG0237; EC 2.7.1.24): D7D81_RS15285 (WP_125990915.1, 203 aa)
Not found in this genome: PanB (COG0413), PanD (COG0853), GadA (COG0076), PanC (COG0414), aPPS (COG1701), CoaA (COG1072), PanK (COG5146), PoK (COG1829), CAB4 (COG1019)
